Organism: Daphnia pulex. Proteins placed by automatic annotation (unreviewed entries).

Member: prostaglandin-E synthase (EC 5.3.99.3). Genes: PGE2 (DAPPUDRAFT_56335, E9GZC8)
  prostaglandin H2 = prostaglandin E2 [RHEA:12893]
  prostaglandin H2 = (12S)-hydroxy-(5Z,8E,10E)-heptadecatrienoate + malonaldehyde [RHEA:48644]

Pathway: prostaglandin biosynthesis (lipid metabolism) in Daphnia pulex.
